A KEGG organism pathway
Organism: Shewanella marisflavi (Prokaryotes > Bacteria > other Gammaproteobacteria > Shewanella)
Derived from the reference map by orthology, which does not show that the pathway is active here.

[Reaction sequence 1 (genes listed for only part of it)]
1. L-Glutamate => 4-Aminobutanoate. Reaction R00261. No gene is listed for this step.
2. 4-Aminobutanoate <=> Succinate semialdehyde. 4-Aminobutanoate + 2-Oxoglutarate <=> Succinate semialdehyde + L-Glutamate (R01648, EC 2.6.1.19). Catalysed by 4-aminobutyrate aminotransferase / (S)-3-amino-2-methylpropionate transaminase / 5-aminovalerate transaminase: gabT (CFF01_15885).
3. Succinate semialdehyde => Succinate. Succinate semialdehyde + NAD+ + H2O <=> Succinate + NADH + H+ (R00713, EC 1.2.1.16). Catalysed by succinate-semialdehyde dehydrogenase / glutarate-semialdehyde dehydrogenase: gabD (CFF01_15890). Alternatively: Succinate semialdehyde + NADP+ + H2O <=> Succinate + NADPH + H+ (R00714, EC 1.2.1.16, 1.2.1.79). Catalysed by succinate-semialdehyde dehydrogenase / glutarate-semialdehyde dehydrogenase: gabD.

[Further reactions]
L-Glutamate <=> Ammonia + 2-Oxoglutarate. L-Glutamate + NAD+ + H2O <=> 2-Oxoglutarate + Ammonia + NADH + H+ (R00243, EC 1.4.1.2). Catalysed by glutamate dehydrogenase: CFF01_10350.
L-Glutamate <=> Ammonia + 2-Oxoglutarate. L-Glutamate + NADP+ + H2O <=> 2-Oxoglutarate + Ammonia + NADPH + H+ (R00248, EC 1.4.1.13). Catalysed by glutamate synthase (NADPH) large chain: CFF01_14255; glutamate synthase (NADPH) small chain: CFF01_14260.
L-Glutamine + 2-Oxoglutarate => L-Glutamate. 2 L-Glutamate + NADP+ <=> L-Glutamine + 2-Oxoglutarate + NADPH + H+ (R00114, EC 1.4.1.13). Catalysed by glutamate synthase (NADPH) large chain: CFF01_14255; glutamate synthase (NADPH) small chain: CFF01_14260.
L-Glutamate => L-Glutamine. ATP + L-Glutamate + Ammonia <=> ADP + Orthophosphate + L-Glutamine (R00253, EC 6.3.1.2). Catalysed by glutamine synthetase: glnA (CFF01_17570), CFF01_14525.
L-Glutamine => Ammonia + L-Glutamate. L-Glutamine + H2O <=> L-Glutamate + Ammonia (R00256, EC 3.5.1.2, 6.3.5.5). Catalysed by glutaminase: CFF01_13755; carbamoyl-phosphate synthase large subunit: carB (CFF01_05200); carbamoyl-phosphate synthase small subunit: CFF01_05195.
L-Glutamine => Carbamoyl phosphate. 2 ATP + L-Glutamine + HCO3- + H2O <=> 2 ADP + Orthophosphate + L-Glutamate + Carbamoyl phosphate (R00575, EC 6.3.5.5). Catalysed by carbamoyl-phosphate synthase large subunit: carB; carbamoyl-phosphate synthase small subunit: CFF01_05195.
L-Glutamine => D-Glucosamine 6-phosphate. L-Glutamine + D-Fructose 6-phosphate <=> L-Glutamate + D-Glucosamine 6-phosphate (R00768, EC 2.6.1.16). Catalysed by glutamine---fructose-6-phosphate transaminase (isomerizing): glmS (CFF01_18930).
L-Glutamine => 5-Phosphoribosylamine. 5-Phosphoribosylamine + Diphosphate + L-Glutamate <=> L-Glutamine + 5-Phospho-alpha-D-ribose 1-diphosphate + H2O (R01072, EC 2.4.2.14). Catalysed by amidophosphoribosyltransferase: CFF01_07815.
(S)-1-Pyrroline-5-carboxylate <=> L-Glutamate. (S)-1-Pyrroline-5-carboxylate + NAD+ + 2 H2O <=> L-Glutamate + NADH + H+ (R00707, EC 1.2.1.88). Catalysed by RHH-type transcriptional regulator, proline utilization regulon repressor / proline dehydrogenase / delta 1-pyrroline-5-carboxylate dehydrogenase: CFF01_03025.
(S)-1-Pyrroline-5-carboxylate <=> L-Glutamate. (S)-1-Pyrroline-5-carboxylate + NADP+ + 2 H2O <=> L-Glutamate + NADPH + H+ (R00708, EC 1.2.1.88). Catalysed by RHH-type transcriptional regulator, proline utilization regulon repressor / proline dehydrogenase / delta 1-pyrroline-5-carboxylate dehydrogenase: CFF01_03025.
L-Alanine <=> Pyruvate. L-Alanine + 2-Oxoglutarate <=> Pyruvate + L-Glutamate (R00258, EC 2.6.1.2). Catalysed by alanine-synthesizing transaminase: CFF01_09780.
Pyruvate => L-Alanine. L-Alanine + NAD+ + H2O <=> Pyruvate + Ammonia + NADH + H+ (R00396, EC 1.4.1.1). Catalysed by alanine dehydrogenase: ald (CFF01_09200).
L-Alanine => Pyruvate. L-Alanine + Glyoxylate <=> Pyruvate + Glycine (R00369, EC 2.6.1.44). Catalysed by alanine-glyoxylate transaminase / serine-glyoxylate transaminase / serine-pyruvate transaminase: CFF01_01435.
L-Aspartate <=> Oxaloacetate. L-Aspartate + 2-Oxoglutarate <=> Oxaloacetate + L-Glutamate (R00355, EC 2.6.1.1). Catalysed by aspartate aminotransferase: CFF01_09580.
L-Aspartate => Oxaloacetate. L-Aspartate + H2O + Oxygen <=> Oxaloacetate + Ammonia + Hydrogen peroxide (R00357, EC 1.4.3.16). Catalysed by L-aspartate oxidase: CFF01_14180.
L-Asparagine => L-Aspartate. L-Asparagine + H2O <=> L-Aspartate + Ammonia (R00485, EC 3.5.1.1). Catalysed by L-asparaginase: CFF01_09635; L-asparaginase / beta-aspartyl-peptidase: CFF01_08375.
L-Aspartate <=> L-Asparagine. ATP + L-Aspartate + L-Glutamine + H2O <=> AMP + Diphosphate + L-Asparagine + L-Glutamate (R00578, EC 6.3.5.4). Catalysed by asparagine synthase (glutamine-hydrolysing): asnB (CFF01_11800).
L-Aspartate => N6-(1,2-Dicarboxyethyl)-AMP. GTP + IMP + L-Aspartate <=> GDP + Orthophosphate + N6-(1,2-Dicarboxyethyl)-AMP (R01135, EC 6.3.4.4). Catalysed by adenylosuccinate synthase: CFF01_16200.
N6-(1,2-Dicarboxyethyl)-AMP => Fumarate. N6-(1,2-Dicarboxyethyl)-AMP <=> Fumarate + AMP (R01083, EC 4.3.2.2). Catalysed by adenylosuccinate lyase: CFF01_11555.
L-Aspartate => N-Carbamoyl-L-aspartate. Carbamoyl phosphate + L-Aspartate <=> Orthophosphate + N-Carbamoyl-L-aspartate (R01397, EC 2.1.3.2). Catalysed by aspartate carbamoyltransferase catalytic subunit: CFF01_14345.
L-Aspartate => N-(L-Arginino)succinate. ATP + L-Citrulline + L-Aspartate <=> AMP + Diphosphate + N-(L-Arginino)succinate (R01954, EC 6.3.4.5). Catalysed by argininosuccinate synthase: CFF01_01035.
N-(L-Arginino)succinate => Fumarate. N-(L-Arginino)succinate <=> Fumarate + L-Arginine (R01086, EC 4.3.2.1). Catalysed by argininosuccinate lyase: argH (CFF01_01040).

Name of this pathway: Alanine, aspartate and glutamate metabolism - Shewanella marisflavi
KEGG pathway smav00250
Class: Metabolism > Amino acid metabolism
